Molybdopterin biosynthesis in Janthinobacterium tructae

Class: Cofactor biosynthesis. Proteins placed by automatic annotation (unreviewed entries).

Member: molybdopterin synthase (EC 2.8.1.12). Genes: moaE (FJQ89_27850, A0A4Y6RLB0)
  2 [molybdopterin-synthase sulfur-carrier protein]-C-terminal-Gly-aminoethanethioate + cyclic pyranopterin phosphate + H2O = molybdopterin + 2 [molybdopterin-synthase sulfur-carrier protein]-C-terminal Gly-Gly + 2 H(+) [RHEA:26333]
Member: molybdopterin adenylyltransferase (EC 2.7.7.75). Genes: FJQ89_15230 (A0A4Y6RF74)
  molybdopterin + ATP + H(+) = adenylyl-molybdopterin + diphosphate [RHEA:31331]
Member: molybdopterin molybdotransferase (EC 2.10.1.1). Genes: FJQ89_03875 (A0A4Y6R9U4)
  adenylyl-molybdopterin + molybdate = Mo-molybdopterin + AMP + H(+) [RHEA:35047]
Member: molybdopterin molybdotransferase (EC 2.10.1.1); molybdenum cofactor guanylyltransferase (EC 2.7.7.77). Genes: mobA (FJQ89_12780, A0A4Y6RDX4)
  adenylyl-molybdopterin + molybdate = Mo-molybdopterin + AMP + H(+) [RHEA:35047]
  Mo-molybdopterin + GTP + H(+) = Mo-molybdopterin guanine dinucleotide + diphosphate [RHEA:34243]
Member: GTP 3',8-cyclase (EC 4.1.99.22). Genes: moaA (FJQ89_03485, A0A4Y6R9H3), moaA (FJQ89_12775, A0A4Y6RFI2)
  GTP + AH2 + S-adenosyl-L-methionine = (8S)-3',8-cyclo-7,8-dihydroguanosine 5'-triphosphate + 5'-deoxyadenosine + L-methionine + A + H(+) [RHEA:49576]
Member: cyclic pyranopterin monophosphate synthase (EC 4.6.1.17). Genes: moaC (FJQ89_15710, A0A4Y6RGX6)
  (8S)-3',8-cyclo-7,8-dihydroguanosine 5'-triphosphate = cyclic pyranopterin phosphate + diphosphate [RHEA:49580]
Other members. Genes: moaD (FJQ89_03880, A0A4Y6RB57)
